Organism: Flavobacterium hydrocarbonoxydans. Proteins placed by automatic annotation (unreviewed entries).

Member: 3-deoxy-8-phosphooctulonate synthase (EC 2.5.1.55). Genes: kdsA (GON26_00675, A0A6I4NEA9)
  D-arabinose 5-phosphate + phosphoenolpyruvate + H2O = 3-deoxy-alpha-D-manno-2-octulosonate-8-phosphate + phosphate [RHEA:14053]

Pathway: lipopolysaccharide biosynthesis (bacterial outer membrane biogenesis) in Flavobacterium hydrocarbonoxydans.
